A KEGG organism pathway
Organism: Verrucosispora sp. NA02020 (Prokaryotes > Bacteria > Actinomycetota > Micromonospora)
Genes are placed on KEGG's reference pathway by orthology. The organism may not use every step.

Interactions and regulation (reference wiring, genes placed by orthology)
beta-Lactam antibiotics inhibits HUT12_24295 [ftsI].
beta-Lactam antibiotics indirectly activates HUT12_27765 [oppA] group (HUT12_27765 [oppA], HUT12_27875 [oppA], HUT12_27770 [oppB], HUT12_27870 [oppB], HUT12_27775 [oppC], HUT12_27865 [oppC], HUT12_27780 [oppD], HUT12_27860 [oppD], HUT12_27785 [oppF], HUT12_27855 [oppF]).
beta-Lactam antibiotics activates HUT12_04245 [blaR1].
HUT12_04245 [blaR1] inhibits HUT12_04250 [blaI].
HUT12_27765 [oppA] group indirectly activates HUT12_07220 [nagZ]/HUT12_10520 [nagZ]/HUT12_25460 [nagZ].
HUT12_07220 [nagZ]/HUT12_10520 [nagZ]/HUT12_25460 [nagZ] indirectly inhibits HUT12_04250 [blaI].

Genes
HUT12_07220: glycoside hydrolase family 3 protein [K01207; EC 3.2.1.52]
HUT12_10520: glycoside hydrolase family 3 protein [K01207; EC 3.2.1.52]
HUT12_25460: glycoside hydrolase family 3 [K01207; EC 3.2.1.52]
HUT12_27765: ABC transporter substrate-binding protein [K15580]
HUT12_27875: ABC transporter substrate-binding protein [K15580]
HUT12_27770: ABC transporter permease [K15581]
HUT12_27870: ABC transporter permease [K15581]
HUT12_27775: ABC transporter permease [K15582]
HUT12_27865: ABC transporter permease [K15582]
HUT12_27780: ABC transporter ATP-binding protein [K15583]
HUT12_27860: ABC transporter ATP-binding protein [K15583]
HUT12_27785: dipeptide ABC transporter ATP-binding protein [K10823]
HUT12_27855: dipeptide ABC transporter ATP-binding protein [K10823]
HUT12_04245: M48 family metalloprotease [K02172]
HUT12_04250: BlaI/MecI/CopY family transcriptional regulator [K02171]
HUT12_24295: penicillin-binding protein 2 [K03587; EC 3.4.16.4]

Name of this pathway: beta-Lactam resistance - Verrucosispora sp. NA02020
KEGG pathway ver01501
Class: Human Diseases > Drug resistance: antimicrobial
